pAo_RIB40 (panAsp-GEM): Tricarboxylic acid cycle and glyoxylate/dicarboxylate metabolism
Organism: Aspergillus oryzae
29 reactions and 40 genes.

1. NADP-dependent isocitrate dehydrogenase (r89), EC 1.1.1.42
   isocitrate + NADP(+) => 2-oxoglutarate + CO2 + NADPH  (cytoplasm)
   Genes: cluster_458

2. NADP-dependent isocitrate dehydrogenase (r90), EC 1.1.1.42
   NADP(+) + isocitrate => 2-oxoglutarate + CO2 + NADPH  (peroxisome)
   Genes: cluster_458

3. Fumarate reductase (flavoprotein subunit) (r98), EC 1.3.99.1
   fumarate [cytoplasm] + FADH2 [mitochondrion] => succinate [cytoplasm] + FAD [mitochondrion]
   Genes: cluster_7529

4. NAD-dependent malate dehydrogenase (r102), EC 1.1.1.37
   (S)-malate + NAD(+) <=> NADH + oxaloacetate  (cytoplasm)
   Genes: cluster_5222

5. Citrate lyase (r103), EC 4.1.3.6
   citrate <=> acetate + oxaloacetate  (cytoplasm)
   Genes: cluster_12801

6. Carboxyphosphonoenolpyruvate phosphonomutase (r107), EC 3.7.1.1
   H2O + oxaloacetate => acetate + oxalate  (cytoplasm)
   Genes: cluster_11536 or cluster_14180

7. Oxalate decarboxylase (r110), EC 4.1.1.2
   oxalate => CO2 + formate  (cytoplasm)
   Genes: cluster_10497 or cluster_8941

8. ATP citrate synthase (r104), EC 2.3.3.8
   ATP + citrate + CoA => acetyl-CoA + ADP + oxaloacetate + phosphate  (cytoplasm)
   Genes: cluster_8633 and cluster_4400

9. Isocitrate lyase (r106), EC 4.1.3.1
   isocitrate => glyoxylate + succinate  (peroxisome)
   Genes: cluster_7327

10. Malate synthase (r105), EC 2.3.3.9
   acetyl-CoA + glyoxylate + H2O => CoA + (S)-malate  (peroxisome)
   Genes: cluster_7234

11. Glycolaldehyde dehydrogenase (r119), EC 1.2.1.21
   glycoaldehyde + H2O + NAD(+) <=> glycolate + NADH  (peroxisome)

12. Glyoxylate reductase (r112), EC 1.1.1.79
   NADP(+) + glycolate => glyoxylate + NADPH  (peroxisome)
   Genes: cluster_12516 or cluster_5626

13. Glycolate oxidase (r115), EC 1.1.3.15
   glycolate + oxygen => hydrogen peroxide + glyoxylate  (peroxisome)
   Genes: cluster_11048 or cluster_11090 or cluster_1593 or cluster_3265

14. Hydroxypyruvate reductase (r120), EC 1.1.1.29
   D-glycerate + NAD(+) <=> 3-hydroxypyruvate + NADH  (peroxisome)
   Genes: cluster_5626

15. Tartrate dehydrogenase (r121), EC 1.1.1.93
   NAD(+) + tartrate + hydrogen <=> NADH + 2-hydroxy-3-oxosuccinic acid  (cytoplasm)
   Genes: cluster_1649 or cluster_7107

16. Oxaloglycolate reductase (decarboxylating) (r123), EC 1.1.1.92
   NAD(+) + 2-hydroxy-3-oxosuccinic acid + 4 hydrogen => CO2 + D-glycerate + NADH  (cytoplasm)

17. Citrate synthase (r74), EC 2.3.3.1
   acetyl-CoA + H2O + oxaloacetate <=> citrate + CoA  (mitochondrion)
   Genes: cluster_5097 or cluster_708 or cluster_8046

18. Aconitate hydratase (r77), EC 4.2.1.3
   citrate <=> cis-aconitate + H2O  (mitochondrion)

19. Aconitate hydratase (r82), EC 4.2.1.3
   cis-aconitate + H2O <=> isocitrate  (mitochondrion)

20. NAD-dependent isocitrate dehydrogenase (r87), EC 1.1.1.41
   isocitrate + NAD(+) => 2-oxoglutarate + CO2 + NADH  (mitochondrion)
   Genes: cluster_9362 and cluster_11077

21. Dihydrolipoamide S-succinyltransferase complex (r91), EC 1.2.4.2, 2.3.1.61, 1.8.1.4
   2-oxoglutarate + CoA + NAD(+) => CO2 + NADH + succinyl-CoA  (mitochondrion)
   Genes: cluster_2012 and cluster_1135 and cluster_1135 and cluster_1135 and cluster_1135 and cluster_7913 and cluster_7274

22. Succinyl-CoA alpha-ketoacid-CoA transferase (r92), EC 2.8.3.5
   acetoacetate + succinyl-CoA => acetoacetyl-CoA + succinate  (mitochondrion)
   Genes: cluster_1491 or cluster_372

23. Succinate-CoA ligase (GDP-forming) (r95), EC 6.2.1.4
   GDP + phosphate + succinyl-CoA <=> CoA + GTP + succinate  (mitochondrion)
   Genes: cluster_12525

24. Succinate-CoA ligase (ADP-forming) (r96), EC 6.2.1.5
   ADP + phosphate + succinyl-CoA <=> ATP + CoA + succinate  (mitochondrion)
   Genes: cluster_10521 and cluster_2958 and cluster_8485

25. Succinate dehydrogenase (flavoprotein subunit) (r97), EC 1.3.5.1
   ubiquinone + succinate <=> fumarate + ubiquinol  (mitochondrion)
   Genes: cluster_13582 and cluster_2109 and cluster_14750

26. Fumarate reductase (flavoprotein subunit) (r99), EC 1.3.99.1
   FADH2 + fumarate => FAD + succinate  (mitochondrion)
   Genes: cluster_5442

27. Fumarate hydratase (r100), EC 4.2.1.2
   fumarate + H2O <=> (S)-malate  (mitochondrion)
   Genes: cluster_6396

28. NAD-dependent malate dehydrogenase (r101), EC 1.1.1.37
   (S)-malate + NAD(+) <=> NADH + oxaloacetate  (mitochondrion)
   Genes: cluster_5222

29. NADP-dependent isocitrate dehydrogenase (r88), EC 1.1.1.42
   isocitrate + NADP(+) => 2-oxoglutarate + CO2 + NADPH  (mitochondrion)
   Genes: cluster_458

Genes: cluster_5097, cluster_708, cluster_8046, cluster_9362, cluster_11077, cluster_458, cluster_2012, cluster_1135, cluster_7913, cluster_7274, cluster_1491, cluster_372, cluster_12525, cluster_10521, cluster_2958, cluster_8485, cluster_13582, cluster_2109, cluster_14750, cluster_7529, cluster_5442, cluster_6396, cluster_5222, cluster_12801, cluster_8633, cluster_4400, cluster_7234, cluster_7327, cluster_11536, cluster_14180, cluster_10497, cluster_8941, cluster_12516, cluster_5626, cluster_11048, cluster_11090, cluster_1593, cluster_3265, cluster_1649, cluster_7107